Organism: Tripterygium wilfordii
Source: MapMan bin assignment (PLAZA 5.0)

Genes assigned to this bin (2):
- TWI32G1037
- TWI60G0158

MapMan bin: Phytohormone action > auxin > transport > auxin efflux transporter (ABCB19)
Identifier: 11.2.4.3
Parent bin: Phytohormone action > auxin > transport
